One subsystem of EMBL GEMs Bradyrhizobium erythrophlei GAS138, a genome-scale metabolic model of Bradyrhizobium erythrophlei GAS138: 34 reactions and 22 genes.
The model file names no subsystems; reactions are grouped by the subsystem or pathway that their identifiers have in BiGG, VMH, KEGG or MetaCyc, so a group may be only a fragment of its pathway.

1. Acetaldehyde reversible transport
   Acetaldehyde [extracellular space] <-> Acetaldehyde [cytosol]
   Genes: none (spontaneous)

2. 2 oxoglutarate reversible transport via symport
   2-Oxoglutarate [extracellular space] + H+ [extracellular space] <-> 2-Oxoglutarate [cytosol] + H+ [cytosol]
   Genes: WP_079607768.1

3. Aspartate transport via proton symport (2 H)
   L-Aspartate [extracellular space] + 2 H+ [extracellular space] -> L-Aspartate [cytosol] + 2 H+ [cytosol]
   Genes: WP_079602568.1

4. Benzoate transport (diffusion)
   Benzoate [extracellular space] <-> Benzoate [cytosol]
   Genes: none (spontaneous)

5. CO2 transporter via diffusion
   CO2 [extracellular space] <-> CO2 [cytosol]
   Genes: none (spontaneous)

6. Deoxyadenosine transport in via proton symport
   Deoxyadenosine [extracellular space] + H+ [extracellular space] -> Deoxyadenosine [cytosol] + H+ [cytosol]
   Genes: WP_079604104.1

7. Deoxycytidine transport in via proton symport
   Deoxycytidine [extracellular space] + H+ [extracellular space] -> Deoxycytidine [cytosol] + H+ [cytosol]
   Genes: WP_079604104.1

8. D lactate transport via proton symport
   H+ [extracellular space] + D-Lactate [extracellular space] <-> H+ [cytosol] + D-Lactate [cytosol]
   Genes: WP_079605192.1

9. Deoxyribose transport via ABC system
   ATP [cytosol] + H2O [cytosol] + Deoxyribose [extracellular space] -> ADP [cytosol] + H+ [cytosol] + Phosphate [cytosol] + Deoxyribose [cytosol]

10. Deoxyuridine transport in via proton symport
   Deoxyuridine [extracellular space] + H+ [extracellular space] -> Deoxyuridine [cytosol] + H+ [cytosol]
   Genes: WP_079604104.1

11. Formate transport via diffusion
   Formate [extracellular space] <-> Formate [cytosol]
   Genes: WP_079606931.1

12. Fumarate transport via proton symport (2 H)
   Fumarate [extracellular space] + 2 H+ [extracellular space] -> Fumarate [cytosol] + 2 H+ [cytosol]
   Genes: WP_079602568.1

13. Glyceraldehyde facilitated diffusion
   D-Glyceraldehyde [extracellular space] <-> D-Glyceraldehyde [cytosol]
   Genes: WP_079599564.1

14. Glycolate transport via proton symport, reversible
   Glycolate [extracellular space] + H+ [extracellular space] <-> Glycolate [cytosol] + H+ [cytosol]
   Genes: WP_079605192.1

15. Glycerol transport via channel
   Glycerol [cytosol] <-> Glycerol [extracellular space]
   Genes: WP_079599564.1

16. H2O transport via diffusion
   H2O [extracellular space] <-> H2O [cytosol]
   Genes: WP_079604653.1 (can also be spontaneous)

17. H2St
   Hydrogen sulfide [extracellular space] <-> Hydrogen sulfide [cytosol]
   Genes: none (spontaneous)

18. Potassium reversible transport  via proton symport
   H+ [extracellular space] + Potassium [extracellular space] -> H+ [cytosol] + Potassium [cytosol]
   Genes: WP_079605512.1

19. L lactate reversible transport via proton symport
   H+ [extracellular space] + L-Lactate [extracellular space] <-> H+ [cytosol] + L-Lactate [cytosol]
   Genes: WP_079599508.1 or WP_079605192.1

20. Malate transport via proton symport (2 H)
   2 H+ [extracellular space] + L-Malate [extracellular space] -> 2 H+ [cytosol] + L-Malate [cytosol]
   Genes: WP_079602568.1

21. Sodium proton antiporter  HNA is 11
   Sodium [cytosol] + H+ [extracellular space] -> H+ [cytosol] + Sodium [extracellular space]
   Genes: WP_079600013.1 or WP_079602429.1 or WP_079606319.1

22. Ammonia reversible transport
   Ammonium [extracellular space] <-> Ammonium [cytosol]
   Genes: WP_079602570.1 or WP_079606647.1 or WP_079607156.1 (can also be spontaneous)

23. NMN transport via NMN glycohydrolase, EC 3.2.2.14
   H2O [cytosol] + NMN [extracellular space] -> H+ [cytosol] + Nicotinamide [cytosol] + Alpha-D-Ribose 5-phosphate [cytosol]

24. NO transport (diffusion)
   Nitric oxide [extracellular space] <-> Nitric oxide [cytosol]

25. O2 transport  diffusion
   O2 [extracellular space] <-> O2 [cytosol]
   Genes: none (spontaneous)

26. Phosphate reversible transport via symport
   H+ [extracellular space] + Phosphate [extracellular space] <-> H+ [cytosol] + Phosphate [cytosol]
   Genes: WP_079601539.1 or WP_079602263.1

27. Pantothenate reversible transport via proton symport
   H+ [extracellular space] + (R)-Pantothenate [extracellular space] <-> H+ [cytosol] + (R)-Pantothenate [cytosol]
   Genes: WP_079600821.1

28. L proline reversible transport via proton symport
   H+ [extracellular space] + L-Proline [extracellular space] <-> H+ [cytosol] + L-Proline [cytosol]
   Genes: WP_079605241.1 or WP_079607661.1

29. Putrescine/ornithine antiporter
   Ornithine [cytosol] + Putrescine [extracellular space] <-> Putrescine [cytosol] + Ornithine [extracellular space]
   Genes: WP_079603995.1

30. Pyruvate transport in via proton symport
   H+ [extracellular space] + Pyruvate [extracellular space] <-> H+ [cytosol] + Pyruvate [cytosol]
   Genes: WP_079599508.1

31. Spermidine transport out via proton antiport
   Spermidine [cytosol] + H+ [extracellular space] -> H+ [cytosol] + Spermidine [extracellular space]
   Genes: WP_079602278.1

32. Succinate transport via proton symport (2 H)
   2 H+ [extracellular space] + Succinate [extracellular space] -> 2 H+ [cytosol] + Succinate [cytosol]
   Genes: WP_079602568.1

33. Urea transport via facilitate diffusion
   Urea [extracellular space] <-> Urea [cytosol]
   Genes: WP_079599564.1

34. Uridine transport in via proton symport
   H+ [extracellular space] + Uridine [extracellular space] -> H+ [cytosol] + Uridine [cytosol]
   Genes: WP_079604104.1

Subsystem: Transport, extracellular